One subsystem of 2021364.4 (emmamglass/bacterialvaginosis_interactions), a genome-scale metabolic model of Bifidobacteriaceae bacterium N170: 5 reactions and 4 genes.
The model file names no subsystems; reactions are grouped by the subsystem or pathway that their identifiers have in BiGG, VMH, KEGG or MetaCyc, so a group may be only a fragment of its pathway.
Identifiers like clt:CM240_0372 are KEGG genes, often of other species, which seem to stand in for this genome's matching genes.

1. 5-amino-6-(5-phosphoribitylamino)uracil phosphatase, EC 3.1.3.-, 3.1.3.104
   5-Amino-6--5-phosphoribitylaminouracil + H2O => 4--1-D-Ribitylamino-5-aminouracil + Phosphate  (cytosol)
   Genes: clt:CM240_0372

2. Fad Pyrophosphatase, EC 3.6.1.18, 3.6.1.9
   H2O + FAD => AMP + FMN + 2 H+  (cytosol)

3. ATP:riboflavin 5'-phosphotransferase, EC 2.7.1.26
   Riboflavin + ATP <=> FMN + ADP  (cytosol)
   Genes: gvg:HMPREF0421_20346 or pra:PALO_10240 or sbr:SY1_23010

4. ATP:FMN adenylyltransferase, EC 2.7.7.2
   ATP + FMN => FAD + PPi  (cytosol)
   Genes: gvg:HMPREF0421_20346 or sbr:SY1_23010

5. Fmn Hydrolase, EC 3.1.3.-, 3.1.3.102, 3.1.3.2
   H2O + FMN => Phosphate + H+ + Riboflavin  (cytosol)
   Genes: pra:PALO_10240

Subsystem: Riboflavin metabolism